L-lysine biosynthesis via DAP pathway in Allosphingosinicella ginsenosidimutans

Class: Amino-acid biosynthesis. Proteins placed by automatic annotation (unreviewed entries).

Sub-pathway: (S)-tetrahydrodipicolinate from L-aspartate
Step 1 of 4: aspartate kinase (EC 2.7.2.4). Genes: FRZ32_04855 (A0A5C6TSS5)
  L-aspartate + ATP = 4-phospho-L-aspartate + ADP [RHEA:23776]
Step 2 of 4: aspartate-semialdehyde dehydrogenase (EC 1.2.1.11). Genes: asd (FRZ32_00105, A0A5C6TR58)
  L-aspartate 4-semialdehyde + phosphate + NADP(+) = 4-phospho-L-aspartate + NADPH + H(+) [RHEA:24284]
Step 3 of 4: 4-hydroxy-tetrahydrodipicolinate synthase (EC 4.3.3.7). Genes: dapA (FRZ32_12565, A0A5C6TVI3)
  L-aspartate 4-semialdehyde + pyruvate = (2S,4S)-4-hydroxy-2,3,4,5-tetrahydrodipicolinate + H2O + H(+) [RHEA:34171]
Step 4 of 4: 4-hydroxy-tetrahydrodipicolinate reductase (EC 1.17.1.8). Genes: dapB (FRZ32_10820, A0A5C6TZ08)
  (S)-2,3,4,5-tetrahydrodipicolinate + NADP(+) + H2O = (2S,4S)-4-hydroxy-2,3,4,5-tetrahydrodipicolinate + NADPH + H(+) [RHEA:35331]
  (S)-2,3,4,5-tetrahydrodipicolinate + NAD(+) + H2O = (2S,4S)-4-hydroxy-2,3,4,5-tetrahydrodipicolinate + NADH + H(+) [RHEA:35323]

Sub-pathway: LL-2,6-diaminopimelate from (S)-tetrahydrodipicolinate (succinylase route)
Step 1 of 3: 2,3,4,5-tetrahydropyridine-2,6-dicarboxylate N-succinyltransferase (EC 2.3.1.117). Genes: dapD (FRZ32_06575, A0A5C6TTZ6)
  (S)-2,3,4,5-tetrahydrodipicolinate + succinyl-CoA + H2O = (S)-2-succinylamino-6-oxoheptanedioate + CoA [RHEA:17325]
Step 3 of 3: succinyl-diaminopimelate desuccinylase (EC 3.5.1.18). Genes: dapE (FRZ32_12260, A0A5C6TWT3)
  N-succinyl-(2S,6S)-2,6-diaminopimelate + H2O = (2S,6S)-2,6-diaminopimelate + succinate [RHEA:22608]

Sub-pathway: DL-2,6-diaminopimelate from LL-2,6-diaminopimelate
Step 1 of 1: diaminopimelate epimerase (EC 5.1.1.7). Genes: dapF (FRZ32_12270, A0A5C6TVI0)
  (2S,6S)-2,6-diaminopimelate = meso-2,6-diaminopimelate [RHEA:15393]

Sub-pathway: L-lysine from DL-2,6-diaminopimelate
Step 1 of 1: diaminopimelate decarboxylase (EC 4.1.1.20). Genes: lysA (FRZ32_11035, A0A5C6TZS9)
  meso-2,6-diaminopimelate + H(+) = L-lysine + CO2 [RHEA:15101]
